Succinyl-CoA degradation in Helobdella robusta

Class: Ketone metabolism. Proteins placed by automatic annotation (unreviewed entries).

Sub-pathway: acetoacetyl-CoA from succinyl-CoA
Step 1 of 1: 3-oxoacid CoA-transferase (EC 2.8.3.5). Genes: 20210934 (T1FQ37)
  a 3-oxo acid + succinyl-CoA = a 3-oxoacyl-CoA + succinate [RHEA:24564]
